Riboflavin biosynthesis in Litorilituus lipolyticus

Class: Cofactor biosynthesis. Proteins placed by automatic annotation (unreviewed entries).

Sub-pathway: 2-hydroxy-3-oxobutyl phosphate from D-ribulose 5-phosphate
Step 1 of 1: 3,4-dihydroxy-2-butanone-4-phosphate synthase (EC 4.1.99.12). Genes: ribB (EPA86_01775, A0A502L474)
  D-ribulose 5-phosphate = (2S)-2-hydroxy-3-oxobutyl phosphate + formate + H(+) [RHEA:18457]

Sub-pathway: 5-amino-6-(D-ribitylamino)uracil from GTP
Step 2 of 4: diaminohydroxyphosphoribosylaminopyrimidine deaminase (EC 3.5.4.26); 5-amino-6-(5-phosphoribosylamino)uracil reductase (EC 1.1.1.193). Genes: ribD (EPA86_01785, A0A502L954)
  2,5-diamino-6-hydroxy-4-(5-phosphoribosylamino)-pyrimidine + H2O + H(+) = 5-amino-6-(5-phospho-D-ribosylamino)uracil + NH4(+) [RHEA:21868]
  5-amino-6-(5-phospho-D-ribitylamino)uracil + NADP(+) = 5-amino-6-(5-phospho-D-ribosylamino)uracil + NADPH + H(+) [RHEA:17845]

Sub-pathway: riboflavin from 2-hydroxy-3-oxobutyl phosphate and 5-amino-6-(D-ribitylamino)uracil
Step 1 of 2: 6,7-dimethyl-8-ribityllumazine synthase (EC 2.5.1.78). Genes: ribH (EPA86_05815, A0A502L585)
  (2S)-2-hydroxy-3-oxobutyl phosphate + 5-amino-6-(D-ribitylamino)uracil = 6,7-dimethyl-8-(1-D-ribityl)lumazine + phosphate + 2 H2O + H(+) [RHEA:26152]
